Organism: Rhodobacter sphaeroides 2.4.1
Source: GCF_000012905Cyc 28.1 (computationally predicted pathway/genome database)

Steps:
1. a 5,10-methylenetetrahydrofolate + H+ + NADH => a 5-methyltetrahydrofolate + NAD+ (EC 1.5.1.20)
   enzyme: 5,10-methylenetetrahydrofolate reductase (NAD(P)), encoded by metF (RSP_2172)
   enzyme: putative 5,10-methylenetetrahydrofolate reductase, encoded by RSP_2769
   follows step 6
2. L-homocysteine + a 5-methyltetrahydrofolate => L-methionine + a tetrahydrofolate (EC 2.1.1.13)
   enzyme: methionine synthase I, encoded by RSP_2124
   enzyme: methionine synthase (B12-dependent), encoded by RSP_3346, RSP_3347
   enzyme: Pterin binding enzyme, encoded by RSP_2768
   enzyme: Putative dimethylamine corrinoid protein, encoded by mtbC (RSP_2122)
3. glycine + a 5,10-methylenetetrahydrofolate + H2O <=> L-serine + a tetrahydrofolate (EC 2.1.2.1)
   enzyme: serine hydroxymethyltransferase protein, encoded by SHMT (RSP_0823)
   follows step 6
4. a 5,10-methylenetetrahydrofolate + dUMP => dTMP + a 7,8-dihydrofolate (EC 2.1.1.45)
   enzyme: thymidylate synthase, encoded by RSP_0390
   follows step 6
5. a 7,8-dihydrofolate + NADPH + H+ => a tetrahydrofolate + NADP+ (EC 1.5.1.3)
   enzyme: dihydrofolate reductase, encoded by folA (RSP_0389)
6. glycine + a tetrahydrofolate + NAD+ => a 5,10-methylenetetrahydrofolate + ammonium + CO2 + NADH (EC 1.4.1)
   enzyme: putative aminomethyltransferase, tetrahydrofolate dependent, encoded by gcvT (RSP_2193)
   follows step 3, 2
7. a 5,10-methylenetetrahydrofolate + NADP+ <=> a 5,10-methenyltetrahydrofolate + NADPH (EC 1.5.1.5)
   enzyme: 5,10-methylenetetrahydrofolate dehydrogenase (NADP+); methenyltetrahydrofolate cyclohydrolase, encoded by RSP_0661
8. a (6S)-5-formyltetrahydrofolate + ATP => a 5,10-methenyltetrahydrofolate + ADP + phosphate (EC 6.3.3.2)
   enzyme: 5-formyltetrahydrofolate cyclo-ligase, encoded by RSP_1898
9. a 5,10-methenyltetrahydrofolate + H2O <=> an N10-formyltetrahydrofolate + H+ (EC 3.5.4.9)
   enzyme: 5,10-methylenetetrahydrofolate dehydrogenase (NADP+); methenyltetrahydrofolate cyclohydrolase, encoded by RSP_0661
   follows step 7

Genes (13): metF, RSP_2769, RSP_2124, RSP_3346, RSP_3347, RSP_2768, mtbC, SHMT, RSP_0390, folA, gcvT, RSP_0661, RSP_1898

This is the pathway folate transformations III (E. coli)

Identifier: 1CMET2-PWY
Synonyms: N10-formyl-THF biosynthesis; N10-formyl-tetrahydrofolate biosynthesis
Pathway class: Folate Transformations
Evidence: computational
